Thiamine diphosphate biosynthesis in Acidianus hospitalis W1

Class: Cofactor biosynthesis. Proteins placed by automatic annotation (unreviewed entries).

Member: tRNA uracil 4-sulfurtransferase (EC 2.8.1.4). Genes: thiI (Ahos_0081, F4B410)
  [ThiI sulfur-carrier protein]-S-sulfanyl-L-cysteine + a uridine in tRNA + 2 reduced [2Fe-2S]-[ferredoxin] + ATP + H(+) = [ThiI sulfur-carrier protein]-L-cysteine + a 4-thiouridine in tRNA + 2 oxidized [2Fe-2S]-[ferredoxin] + AMP + diphosphate [RHEA:24176]
  [ThiS sulfur-carrier protein]-C-terminal Gly-Gly-AMP + S-sulfanyl-L-cysteinyl-[cysteine desulfurase] + AH2 = [ThiS sulfur-carrier protein]-C-terminal-Gly-aminoethanethioate + L-cysteinyl-[cysteine desulfurase] + A + AMP + 2 H(+) [RHEA:43340]
Member: sulfide-dependent adenosine diphosphate thiazole synthase (EC 2.4.2.59). Genes: thi4 (Ahos_0692, F4B7H4)
  hydrogen sulfide + glycine + NAD(+) = ADP-5-ethyl-4-methylthiazole-2-carboxylate + nicotinamide + 3 H2O + H(+) [RHEA:55704]
